One subsystem of Gut microbiome atlas model msp_0569, a genome-scale metabolic model of Anaerotruncus sp. CAG:528 (metagenomic species pangenome msp_0569): 19 reactions.
The model file names no subsystems; reactions are grouped by the subsystem or pathway that their identifiers have in BiGG, VMH, KEGG or MetaCyc, so a group may be only a fragment of its pathway.

1. GTP:oxaloacetate carboxy-lyase (transphosphorylating), EC 4.1.1.32
   Oxaloacetate + GTP + H+ → CO2 + GDP + Phosphoenolpyruvate  (cytosol)

2. ATP:pyruvate O2-phosphotransferase, EC 2.7.1.40
   ADP + Phosphoenolpyruvate → ATP + Pyruvate  (cytosol)

3. pyruvate:thiamin diphosphate acetaldehydetransferase, EC 1.2.4.1, 2.2.1.6, 4.1.1.1
   Pyruvate + TPP + H+ → CO2 + 2-Hydroxyethyl-ThPP  (cytosol)

4. (S)-Lactate:NAD+ oxidoreductase, EC 1.1.1.27
   NADH + Pyruvate + H+ → NAD + L-Lactate  (cytosol)

5. pyruvate:ferredoxin 2-oxidoreductase (CoA-acetylating), EC 1.2.7.1
   CoA + Pyruvate + 2 Oxidizedferredoxin → CO2 + Acetyl-CoA + 2 H+ + 2 Reducedferredoxin  (cytosol)

6. acetyl-CoA:enzyme N6-(dihydrolipoyl)lysine S-acetyltransferase, EC 2.3.1.12
   Acetyl-CoA + Dihydrolipoamide ⇌ CoA + S-Acetyldihydrolipoamide  (cytosol)

7. 2-Phospho-D-glycerate hydro-lyase, EC 4.2.1.11
   2-Phospho-D-glycerate ⇌ H2O + Phosphoenolpyruvate  (cytosol)

8. ITP:oxaloacetate carboxy-lyase (transphosphorylating), EC 4.1.1.32
   Oxaloacetate + H+ + ITP → CO2 + Phosphoenolpyruvate + IDP  (cytosol)

9. Ethanol:NAD+ oxidoreductase, EC 1.1.1.1, 1.1.1.71
   NAD + Ethanol ⇌ NADH + H+ + Acetaldehyde  (cytosol)

10. alpha-D-Glucose 1-phosphate 1,6-phosphomutase, EC 5.4.2.2, 5.4.2.5
   Glucose-1-phosphate ⇌ D-glucose-6-phosphate  (cytosol)

11. alpha-D-Glucose 6-phosphate ketol-isomerase, EC 5.1.3.15, 5.3.1.9
   D-glucose-6-phosphate ⇌ beta-D-Glucose 6-phosphate  (cytosol)

12. beta-D-Glucose 6-phosphate ketol-isomerase, EC 5.3.1.9
   beta-D-Glucose 6-phosphate ⇌ D-fructose-6-phosphate  (cytosol)

13. D-Glyceraldehyde-3-phosphate ketol-isomerase, EC 5.3.1.1
   Glyceraldehyde3-phosphate ⇌ Glycerone-phosphate  (cytosol)

14. D-Glyceraldehyde-3-phosphate:NAD+ oxidoreductase(phosphorylating), EC 1.2.1.12, 1.2.1.13, 1.2.1.59
   NAD + Phosphate + Glyceraldehyde3-phosphate ⇌ NADH + 1,3-Bisphospho-D-glycerate  (cytosol)

15. ATP:3-phospho-D-glycerate 1-phosphotransferase, EC 2.7.2.3
   ADP + 1,3-Bisphospho-D-glycerate → ATP + H+ + 3-Phosphoglycerate  (cytosol)

16. 2-Phospho-D-glycerate 2,3-phosphomutase, EC 5.4.2.1, 5.4.2.4
   2-Phospho-D-glycerate ⇌ 3-Phosphoglycerate  (cytosol)

17. alpha-D-Glucose 1-epimerase, EC 5.1.3.3
   D-Glucose ⇌ beta-D-Glucose  (cytosol)

18. ATP:D-glucose 6-phosphotransferase, EC 2.7.1.1, 2.7.1.2
   ATP + beta-D-Glucose → ADP + beta-D-Glucose 6-phosphate  (cytosol)

19. Protein-N(pai)-phosphohistidine:sugar N(pai)-phosphotransferase, EC 2.7.1.69
   D-Glucose + H+ + Protein N-pros-phosphohistidine → D-glucose-6-phosphate + Protein histidine  (cytosol)

Subsystem: Glycolysis / Gluconeogenesis